Gut microbiome atlas model msp_1094: Glutathione metabolism
Organism: unclassified Christensenellaceae-Catabacteriaceae (metagenomic species pangenome msp_1094)
3 reactions.
The model file names no subsystems; reactions are grouped by the subsystem or pathway that their identifiers have in BiGG, VMH, KEGG or MetaCyc, so a group may be only a fragment of its pathway.

1. Isocitrate:NADP+ oxidoreductase (decarboxylating), EC 1.1.1.42
   NADP + Isocitrate -> NADPH + CO2 + 2-Oxoglutarate  (cytosol)

2. glutathione hydralase (periplasmic), EC 2.3.2.2, 3.4.11.4
   H2O + GSH <-> L-Glutamate + Cys-Gly  (cytosol)

3. membrane alanyl aminopeptidase, EC 3.4.11.2, 3.4.11.1, 3.4.11.23, 3.4.13.3
   H2O + Cys-Gly <-> Glycine + L-Cysteine  (cytosol)